EMBL GEMs Mycobacterium cosmeticum DSM 44829: Fatty Acid Degradation
Organism: Mycobacterium cosmeticum DSM 44829
3 reactions and 9 genes.
The model file names no subsystems; reactions are grouped by the subsystem or pathway that their identifiers have in BiGG, VMH, KEGG or MetaCyc, so a group may be only a fragment of its pathway.

1. Acyl-CoA dehydrogenase (butanoyl-CoA) (ACOAD1), EC 1.3.99.2
   Crotonoyl-CoA + H+ + NADH -> Butanoyl-CoA + NAD+  (cytosol)
   Genes: WP_024454490.1 or WP_024454787.1 or WP_036396456.1 or WP_036400772.1 or WP_036404680.1

2. Acyl-CoA dehydrogenase (hexanoyl-CoA) (ACOAD2), EC 1.3.1.44
   H+ + Trans-Hex-2-enoyl-CoA + NADH -> Hexanoyl-CoA (n-C6:0CoA) + NAD+  (cytosol)
   Genes: WP_024454490.1 or WP_024454787.1 or WP_036404680.1

3. Fatty acid  CoA ligase  tetradecanoate (FACOAL140)
   ATP + CoA + Tetradecanoate (n-C14:0) -> AMP + Diphosphate + Tetradecanoyl-CoA (n-C14:0CoA)  (cytosol)
   Genes: WP_036397354.1 or WP_036399203.1 or WP_036399594.1 or WP_036401478.1